UDP-alpha-D-glucuronate biosynthesis in Aegilops tauschii subsp. strangulata

Class: Nucleotide-sugar biosynthesis. Proteins placed by automatic annotation (unreviewed entries).

Sub-pathway: UDP-alpha-D-glucuronate from UDP-alpha-D-glucose
Step 1 of 1: UDP-glucose 6-dehydrogenase (EC 1.1.1.22). Genes: AET4Gv20103800 (A0A453H8C8), AET4Gv20159700 (A0A453HE30), AET4Gv20244200 (A0A453HN79), AET5Gv20915400 (A0A453LUQ6), LOC109758711 (A0A453LV21)
  UDP-alpha-D-glucose + 2 NAD(+) + H2O = UDP-alpha-D-glucuronate + 2 NADH + 3 H(+) [RHEA:23596]
